Pathway: Carotenoid biosynthesis - Hyphobacterium sp. CCMP332
KEGG pathway hyt00906
Organism: Hyphobacterium sp. CCMP332 (Prokaryotes > Bacteria > Alphaproteobacteria > Hyphobacterium)
Genes are placed on KEGG's reference pathway by orthology. The organism may not use every step.
Class: Metabolism > Metabolism of terpenoids and polyketides

[Reactions]
Geranylgeranyl diphosphate => Prephytoene diphosphate. 2 Geranylgeranyl diphosphate <=> Diphosphate + Prephytoene diphosphate (R02065, EC 2.5.1.32). Catalysed by 15-cis-phytoene synthase: HXX25_06920.
Prephytoene diphosphate => 15-cis-Phytoene. Prephytoene diphosphate <=> Diphosphate + 15-cis-Phytoene (R04218, EC 2.5.1.32). Catalysed by 15-cis-phytoene synthase: HXX25_06920.
Prephytoene diphosphate => 15-cis-Phytoene. Prephytoene diphosphate <=> all-trans-Phytoene + Diphosphate (R07270, EC 2.5.1.32). Catalysed by 15-cis-phytoene synthase: HXX25_06920.
